Chloroalkane and chloroalkene degradation in Pseudomonas juntendi
Subsystem of 2666183.42 (emmamglass/ProbioticsAndWomensHealth), a genome-scale metabolic model of Pseudomonas juntendi. It holds 9 reactions and 23 genes.
The model file names no subsystems; reactions are grouped by the subsystem or pathway that their identifiers have in BiGG, VMH, KEGG or MetaCyc, so a group may be only a fragment of its pathway.
Gene identifiers with a prefix, such as hme:HFX_2390, appear to be sequence matches in KEGG and can belong to other species.

reaction | equation | compartment | EC | gene rule | PMID
rxn03669_c: cis-1,3-Dichloropropene chlorohydrolase | cis-1,3-Dichloropropene + H2O <-> cis-3-Chloro-2-propene-1-ol + H+ + Cl- | cytosol | 3.8.1.5 | hme:HFX_2390 or dia:Dtpsy_1592 | -
rxn03596_c: 1,2-Dichloroethane halidohydrolase | Dutch liquid + H2O <-> 2-Chloroethanol + H+ + Cl- | cytosol | 3.8.1.5 | hme:HFX_2390 or dia:Dtpsy_1592 | -
rxn03668_c: trans-1,3-Dichloropropene chlorohydrolase | trans-1,3-Dichloropropene + H2O <-> trans-3-Chloro-2-propene-1-ol + H+ + Cl- | cytosol | 3.8.1.5 | hme:HFX_2390 or dia:Dtpsy_1592 | -
rxn03597_c: 2-Chloroethanol:Cytochrome C Oxidoreductase | Pyrroloquinoline-quinone + 2-Chloroethanol -> 2-Chloroethanal + PQQH2 | cytosol | 1.1.2.8 | ppun:PP4_31640 or dge:Dgeo_1149 or ppf:Pput_3084 | -
rxn03598_c: Chloroacetaldehyde:NAD+ oxidoreductase | 2-Chloroethanal + H2O + NAD <-> Chloroacetic acid + NADH + 2 H+ | cytosol | 1.2.1.-, 1.2.1.3 | bxe:Bxe_A0172 or kvq:SP68_08255 or cnc:CNE_BB1p05400 or ppw:PputW619_0213 | -
rxn14089_c: cis-3-Chloro-2-propene-1-ol:NAD+ oxidoreductase | NAD + cis-3-Chloro-2-propene-1-ol <-> cis-3-Chloroallyl aldehyde + NADH + H+ | cytosol | 1.1.1.1 | pfx:A7318_17605 or reh:H16_B1699 or ppg:PputGB1_1170 or bic:LMTR13_15780 or acac:EYQ97_13520 or bul:BW21_1944 or ppt:PPS_3321 or ppun:PP4_31570 or bxe:Bxe_C1266 or rpe:RPE_2019 | -
rxn06890_c: rxn06890 | H2O + cis-3-Chloroallyl aldehyde -> cis-3-Chloroacrylic acid + 3 H+ | cytosol | 1.2.1.3 | bxe:Bxe_A0172 or kvq:SP68_08255 or cnc:CNE_BB1p05400 or ppw:PputW619_0213 | -
rxn06926_c: Reduced Ferredoxin:Acetylene Oxidoreductase (Atp-Hydrolysing) | Ethyne + H2O + ATP + H+ + Reducedferredoxin <-> Ethylene + ADP + Phosphate + Oxidizedferredoxin | cytosol | 1.18.6.1 | capr:EQM14_11955 or mka:MK1416 or tmb:Thimo_3245 | -
rxn33272_c: Formaldehyde dehydrogenase | H2O + NAD + Formaldehyde <-> NADH + Formate + 2 H+ | cytosol | 1.2.1.46 | ppu:PP_0328 | -